Nitrate reduction (assimilation) in Fusarium pseudoanthophilum

Class: Nitrogen metabolism. Proteins placed by automatic annotation (unreviewed entries).

Member: nitrite reductase [NAD(P)H] (EC 1.7.1.4); nitrite reductase (NADH) (EC 1.7.1.15). Genes: FPANT_8384 (A0A8H5L2C9)
  NH4(+) + 3 NAD(+) + 2 H2O = nitrite + 3 NADH + 5 H(+) [RHEA:24628]
  NH4(+) + 3 NADP(+) + 2 H2O = nitrite + 3 NADPH + 5 H(+) [RHEA:24632]
